Organism: Pantoea latae. Proteins placed by automatic annotation (unreviewed entries).

Sub-pathway: (R)-lactate from methylglyoxal
Step 1 of 2: lactoylglutathione lyase (EC 4.4.1.5). Genes: B2J69_06065 (A0A1V9DMU1)
  (R)-S-lactoylglutathione = methylglyoxal + glutathione [RHEA:19069]
Step 2 of 2: hydroxyacylglutathione hydrolase (EC 3.1.2.6). Genes: gloB (B2J69_19250, A0A1V9DBN7)
  an S-(2-hydroxyacyl)glutathione + H2O = a 2-hydroxy carboxylate + glutathione + H(+) [RHEA:21864]

Pathway: methylglyoxal degradation (secondary metabolite metabolism) in Pantoea latae.
